Ubiquitin mediated proteolysis - Leishmania mexicana
KEGG pathway lmi04120
Organism: Leishmania mexicana (Eukaryotes > Protists > Euglenozoa > Kinetoplasts)
The steps and any description are KEGG's general ones. This genome's genes are matched to them by orthology.
Only part of this genome's gene assignments is listed here.
Class: Genetic Information Processing > Folding, sorting and degradation

[Genes]
LMXM_31_0960: putative ubiquitin-conjugating enzyme protein [K02207; EC 2.3.2.23]
LMXM_36_0600: putative ubiquitin/ribosomal protein S27a [K02977]
LMXM_23_0550: putative ubiquitin-activating enzyme e1 [K03178; EC 6.2.1.45]
LMXM_34_3060: putative ubiquitin-activating enzyme e1 [K03178; EC 6.2.1.45]
LMXM_29_1990: cyclosome subunit-like protein [K03348]
LMXM_34_3750: hypothetical protein [K03349]
LMXM_34_4500: anaphase promoting complex subunit protein,putative [K03358]
LMXM_21_0023: putative ring-box protein 1 [K03868; EC 2.3.2.32]
LMXM_24_1610: putative ring-box protein [K03868; EC 2.3.2.32]
LMXM_33_0900: putative ubiquitin-conjugating enzyme e2 [K04554; EC 2.3.2.23]
LMXM_24_2130: putative ubiquitin-conjugating enzyme e2 [K06688; EC 2.3.2.23]
LMXM_34_1300: putative ubiquitin-conjugating enzyme e2 [K06689; EC 2.3.2.23]
LMXM_22_0610: ubiquitin-conjugating enzyme-like protein [K10574; EC 2.3.2.23]
LMXM_31_0700: putative ubiquitin carrier protein 4 [K10576; EC 2.3.2.23]
LMXM_24_1710: putative ubiquitin-conjugating enzyme e2 [K10579; EC 2.3.2.34]
LMXM_04_0680: putative ubiquitin-conjugating enzyme e2 [K10580; EC 2.3.2.23]
LMXM_32_2770: putative ubiquitin-conjugating enzyme [K10583; EC 2.3.2.23]
LMXM_31_1090: hypothetical protein [K10590; EC 2.3.2.26]
LMXM_34_2450: hypothetical protein [K10590; EC 2.3.2.26]
LMXM_27_2480: WD-repeat protein [K10599; EC 2.3.2.27]
LMXM_15_1410: hypothetical protein [K10601; EC 2.3.2.27]
LMXM_28_0360: putative ubiquitin activating enzyme [K10684; EC 6.2.1.45]
LMXM_08_0220: ubiquitin-activating enzyme-like protein [K10685; EC 6.2.1.45]
